# Porphyrin metabolism - Saccoglossus kowalevskii (acorn worm)
KEGG pathway sko00860
Organism: Saccoglossus kowalevskii (acorn worm) (Eukaryotes > Animals > other Deuterostomes > Hemichordates)
The steps and any description are KEGG's general ones. This genome's genes are matched to them by orthology.
Class: Metabolism > Metabolism of cofactors and vitamins

Heme biosynthesis, plants and bacteria, glutamate => heme (module M00121, partly present):
1. L-Glutamate => L-Glutamyl-tRNA(Glu). tRNA(Glu) + L-Glutamate + ATP <=> L-Glutamyl-tRNA(Glu) + Diphosphate + AMP (R05578, EC 6.1.1.17). Catalysed by glutamyl-tRNA synthetase: 102802772; bifunctional glutamyl/prolyl-tRNA synthetase: 100376708.
2. L-Glutamyl-tRNA(Glu) => (S)-4-Amino-5-oxopentanoate. Reaction R04109. No gene is listed for this step.
3. (S)-4-Amino-5-oxopentanoate => 5-Aminolevulinate. Reaction R02272. No gene is listed for this step.
4. 5-Aminolevulinate => Porphobilinogen. 2 5-Aminolevulinate <=> Porphobilinogen + 2 H2O (R00036, EC 4.2.1.24). Catalysed by porphobilinogen synthase: 100375745.
5. Porphobilinogen => Hydroxymethylbilane. 4 Porphobilinogen + H2O <=> Hydroxymethylbilane + 4 Ammonia (R00084, EC 2.5.1.61). Catalysed by hydroxymethylbilane synthase: 102803671.
6. Hydroxymethylbilane => Uroporphyrinogen III. Reaction R03165. No gene is listed for this step.
7. Uroporphyrinogen III => Coproporphyrinogen III. Uroporphyrinogen III <=> Coproporphyrinogen III + 4 CO2 (R03197, EC 4.1.1.37). Catalysed by uroporphyrinogen decarboxylase: 100372629.
8. Coproporphyrinogen III => Protoporphyrinogen IX. Coproporphyrinogen III + Oxygen <=> Protoporphyrinogen IX + 2 CO2 + 2 H2O (R03220, EC 1.3.3.3). Catalysed by coproporphyrinogen III oxidase: 100367799.
9. Protoporphyrinogen IX => Protoporphyrin. Protoporphyrinogen IX + 3 Oxygen <=> Protoporphyrin + 3 Hydrogen peroxide (R03222, EC 1.3.3.4). Catalysed by protoporphyrinogen/coproporphyrinogen III oxidase: 100369510.
10. Protoporphyrin => Heme. Protoporphyrin + Fe2+ <=> Heme + 2 H+ (R00310, EC 4.98.1.1). Catalysed by protoporphyrin/coproporphyrin ferrochelatase: 100376967.

Heme biosynthesis, bacteria, glutamyl-tRNA => coproporphyrin III => heme (module M00926, partly present):
1. L-Glutamyl-tRNA(Glu) => (S)-4-Amino-5-oxopentanoate. Reaction R04109. No gene is listed for this step.
2. (S)-4-Amino-5-oxopentanoate => 5-Aminolevulinate. Reaction R02272. No gene is listed for this step.
3. 5-Aminolevulinate => Porphobilinogen. Reaction R00036 (100375745), as in step 4 of module M00121.
4. Porphobilinogen => Hydroxymethylbilane. Reaction R00084 (102803671), as in step 5 of module M00121.
5. Hydroxymethylbilane => Uroporphyrinogen III. Reaction R03165. No gene is listed for this step.
6. Uroporphyrinogen III => Coproporphyrinogen III. Reaction R03197 (100372629), as in step 7 of module M00121.
7. Coproporphyrinogen III => Coproporphyrin III. Coproporphyrinogen III + 3 Oxygen <=> Coproporphyrin III + 3 Hydrogen peroxide (R04178, EC 1.3.3.15). Catalysed by protoporphyrinogen/coproporphyrinogen III oxidase: 100369510.
8. Coproporphyrin III => Fe-coproporphyrin III. Fe-coproporphyrin III + 2 H+ <=> Coproporphyrin III + Fe2+ (R11329, EC 4.99.1.9). Catalysed by protoporphyrin/coproporphyrin ferrochelatase: 100376967.
9. Fe-coproporphyrin III => Heme. Reaction R11522. No gene is listed for this step.

Further reactions:
* Cob(II)yrinate a,c diamide => Adenosyl cobyrinate a,c diamide. 2 ATP + 2 Cob(II)yrinate a,c diamide + [Reduced NADPH---hemoprotein reductase] <=> 2 Triphosphate + 2 Adenosyl cobyrinate a,c diamide + [Oxidized NADPH---hemoprotein reductase] (R12184, EC 2.5.1.17). Catalysed by cob(I)alamin adenosyltransferase: 100370870.
* Glycine => 5-Aminolevulinate. Succinyl-CoA + Glycine <=> 5-Aminolevulinate + CoA + CO2 (R00830, EC 2.3.1.37). Catalysed by 5-aminolevulinate synthase: 100374546.
* Cob(I)yrinate a,c diamide => Adenosyl cobyrinate a,c diamide. Cob(I)yrinate a,c diamide + ATP <=> Adenosyl cobyrinate a,c diamide + Triphosphate (R05220, EC 2.5.1.17). Catalysed by cob(I)alamin adenosyltransferase: 100370870.
* Uroporphyrinogen I => Coproporphyrinogen I. Uroporphyrinogen I <=> Coproporphyrinogen I + 4 CO2 (R04972, EC 4.1.1.37). Catalysed by uroporphyrinogen decarboxylase: 100372629.
* Fe2+ => Fe3+. Oxygen + 4 Fe2+ + 4 H+ <=> 4 Fe3+ + 2 H2O (R00078, EC 1.16.3.1). Catalysed by ferritin heavy chain: 100313596, 100371699, 100371852; hephaestin: 100371796; frataxin: 100376006.
* Bilirubin => Bilirubin beta-diglucuronide. 2 UDP-glucuronate + Bilirubin <=> 2 UDP + Bilirubin beta-diglucuronide (R02389, EC 2.4.1.17). Catalysed by glucuronosyltransferase: 100368205, 100369324, 100370780, 100372864, 100374389, 100375370, 100377966.
* Bilirubin beta-diglucuronide => D-Urobilinogen. Bilirubin beta-diglucuronide + 2 H2O + 3 Reduced acceptor <=> D-Urobilinogen + 2 D-Glucuronate + 3 Acceptor (R04979, EC 3.2.1.31). Catalysed by beta-glucuronidase: 100376732.
* Heme => Cytochrome c. Cytochrome c <=> Apocytochrome c + Heme (R02480, EC 4.4.1.17). Catalysed by cytochrome c heme-lyase: 102806122, 102806234.
* Heme => Heme O. Heme + H2O + trans,trans-Farnesyl diphosphate <=> Heme O + Diphosphate (R07411, EC 2.5.1.141). Catalysed by heme o synthase: 100370708.
* Heme O => Heme A. Heme O + H2O + 2 Acceptor <=> Heme A + 2 Reduced acceptor (R07412, EC 1.17.99.9). Catalysed by heme a synthase: 100367639.
* Cob(I)alamin => Cobamide coenzyme. ATP + Cob(I)alamin <=> Triphosphate + Cobamide coenzyme (R01492, EC 2.5.1.17). Catalysed by cob(I)alamin adenosyltransferase: 100370870.
* Cobinamide => Adenosyl cobinamide. ATP + Cobinamide <=> Triphosphate + Adenosyl cobinamide (R07268, EC 2.5.1.17). Catalysed by cob(I)alamin adenosyltransferase: 100370870.
